MapMan bin: RNA biosynthesis > RNA polymerase II-dependent transcription > transcription elongation > PAF1C transcription initiation and elongation complex > component VIP4/LEO1
Species: Arabidopsis thaliana
Database: MapMan bin assignment (MapMan store resource 532)
Identifier: 15.3.5.1.2
Parent bin: RNA biosynthesis > RNA polymerase II-dependent transcription > transcription elongation > PAF1C transcription initiation and elongation complex

Genes assigned to this bin (1):
- VIP4 (leo1-like family protein)
